Organism: Shewanella frigidimarina NCIMB 400. Proteins placed by automatic annotation (unreviewed entries).

Other members. Genes: Sfri_1509 (Q084F5)

Pathway: nitrate reduction (assimilation) (nitrogen metabolism) in Shewanella frigidimarina NCIMB 400.
